L-histidine biosynthesis in Rheinheimera salexigens

Class: Amino-acid biosynthesis. Proteins placed by automatic annotation (unreviewed entries).

Sub-pathway: L-histidine from 5-phospho-alpha-D-ribose 1-diphosphate
Step 1 of 9: ATP phosphoribosyltransferase (EC 2.4.2.17). Genes: hisG (BI198_07035, A0A1E7Q5J7)
  1-(5-phospho-beta-D-ribosyl)-ATP + diphosphate = 5-phospho-alpha-D-ribose 1-diphosphate + ATP [RHEA:18473]
Step 3 of 9: phosphoribosyl-AMP cyclohydrolase (EC 3.5.4.19); phosphoribosyl-ATP diphosphatase (EC 3.6.1.31). Genes: hisI (BI198_07000, A0A1E7Q5C1)
  1-(5-phospho-beta-D-ribosyl)-5'-AMP + H2O = 1-(5-phospho-beta-D-ribosyl)-5-[(5-phospho-beta-D-ribosylamino)methylideneamino]imidazole-4-carboxamide [RHEA:20049]
  1-(5-phospho-beta-D-ribosyl)-ATP + H2O = 1-(5-phospho-beta-D-ribosyl)-5'-AMP + diphosphate + H(+) [RHEA:22828]
Step 4 of 9: 1-(5-phosphoribosyl)-5-[(5-phosphoribosylamino)methylideneamino]imidazole-4-carboxamide isomerase (EC 5.3.1.16). Genes: hisA (BI198_07010, A0A1E7Q5A8)
  1-(5-phospho-beta-D-ribosyl)-5-[(5-phospho-beta-D-ribosylamino)methylideneamino]imidazole-4-carboxamide = 5-[(5-phospho-1-deoxy-D-ribulos-1-ylimino)methylamino]-1-(5-phospho-beta-D-ribosyl)imidazole-4-carboxamide [RHEA:15469]
Step 5 of 9: imidazole glycerol-phosphate synthase (EC 4.3.2.10). Genes: hisF (BI198_07005, A0A1E7Q5L1)
  5-[(5-phospho-1-deoxy-D-ribulos-1-ylimino)methylamino]-1-(5-phospho-beta-D-ribosyl)imidazole-4-carboxamide + L-glutamine = D-erythro-1-(imidazol-4-yl)glycerol 3-phosphate + 5-amino-1-(5-phospho-beta-D-ribosyl)imidazole-4-carboxamide + L-glutamate + H(+) [RHEA:24793]
Step 5 of 9: imidazole glycerol-phosphate synthase (EC 4.3.2.10); glutaminase (EC 3.5.1.2). Genes: hisH (BI198_07015, A0A1E7Q5F9)
  5-[(5-phospho-1-deoxy-D-ribulos-1-ylimino)methylamino]-1-(5-phospho-beta-D-ribosyl)imidazole-4-carboxamide + L-glutamine = D-erythro-1-(imidazol-4-yl)glycerol 3-phosphate + 5-amino-1-(5-phospho-beta-D-ribosyl)imidazole-4-carboxamide + L-glutamate + H(+) [RHEA:24793]
  L-glutamine + H2O = L-glutamate + NH4(+) [RHEA:15889]
Step 6 of 9: imidazoleglycerol-phosphate dehydratase (EC 4.2.1.19); histidinol-phosphatase (EC 3.1.3.15). Genes: hisB (BI198_07020, A0A1E7Q5G9)
  D-erythro-1-(imidazol-4-yl)glycerol 3-phosphate = 3-(imidazol-4-yl)-2-oxopropyl phosphate + H2O [RHEA:11040]
  L-histidinol phosphate + H2O = L-histidinol + phosphate [RHEA:14465]
Step 7 of 9: histidinol-phosphate transaminase (EC 2.6.1.9). Genes: hisC (BI198_07025, A0A1E7Q588)
  L-histidinol phosphate + 2-oxoglutarate = 3-(imidazol-4-yl)-2-oxopropyl phosphate + L-glutamate [RHEA:23744]
Step 9 of 9: histidinol dehydrogenase (EC 1.1.1.23). Genes: hisD (BI198_07030, A0A1E7QAA8)
  L-histidinol + 2 NAD(+) + H2O = L-histidine + 2 NADH + 3 H(+) [RHEA:20641]
